Glyoxylate cycle in Halomonas ventosae

Class: Carbohydrate metabolism. Proteins placed by automatic annotation (unreviewed entries).

Sub-pathway: (S)-malate from isocitrate
Step 2 of 2: malate synthase (EC 2.3.3.9). Genes: glcB (BCL64_10944, A0A2T0VLF9), glcB (DFO68_11056, A0A4R6HF40)
  glyoxylate + acetyl-CoA + H2O = (S)-malate + CoA + H(+) [RHEA:18181]
